L-isoleucine biosynthesis in Shinella granuli

Class: Amino-acid biosynthesis. Proteins placed by automatic annotation (unreviewed entries).

Sub-pathway: 2-oxobutanoate from L-threonine
Step 1 of 1: threonine ammonia-lyase (EC 4.3.1.19). Genes: ilvA (EV665_11343, A0A4R2CK60)
  L-threonine = 2-oxobutanoate + NH4(+) [RHEA:22108]

Sub-pathway: 2-oxobutanoate from pyruvate
Step 1 of 3: (R)-citramalate synthase (EC 2.3.3.21). Genes: EV665_102270 (A0A4V2RJD2)
  pyruvate + acetyl-CoA + H2O = (3R)-citramalate + CoA + H(+) [RHEA:19045]

Sub-pathway: L-isoleucine from 2-oxobutanoate
Step 1 of 4: acetolactate synthase (EC 2.2.1.6). Genes: EV665_101451 (A0A4R2D4A7), EV665_101452 (A0A4R2D8E0)
  2 pyruvate + H(+) = (2S)-2-acetolactate + CO2 [RHEA:25249]
Step 2 of 4: ketol-acid reductoisomerase (NADP(+)) (EC 1.1.1.86); ketol-acid reductoisomerase [NAD(P)(+)] (EC 1.1.1.383). Genes: ilvC (EV665_101470, A0A4R2D6H6)
  (2R)-2,3-dihydroxy-3-methylbutanoate + NADP(+) = (2S)-2-acetolactate + NADPH + H(+) [RHEA:22068]
  (2R,3R)-2,3-dihydroxy-3-methylpentanoate + NADP(+) = (S)-2-ethyl-2-hydroxy-3-oxobutanoate + NADPH + H(+) [RHEA:13493]
Step 3 of 4: dihydroxy-acid dehydratase (EC 4.2.1.9). Genes: ilvD (EV665_103170, A0A4R2CYX2)
  (2R)-2,3-dihydroxy-3-methylbutanoate = 3-methyl-2-oxobutanoate + H2O [RHEA:24809]
  (2R,3R)-2,3-dihydroxy-3-methylpentanoate = (S)-3-methyl-2-oxopentanoate + H2O [RHEA:27694]
Step 3 of 4: dihydroxy-acid dehydratase (EC 4.2.1.9). Genes: ilvD (EV665_1498, A0A4R2BYP5)
  (2R,3R)-2,3-dihydroxy-3-methylpentanoate = (S)-3-methyl-2-oxopentanoate + H2O [RHEA:27694]
  (2R)-2,3-dihydroxy-3-methylbutanoate = 3-methyl-2-oxobutanoate + H2O [RHEA:24809]
Step 4 of 4: branched-chain-amino-acid transaminase (EC 2.6.1.42). Genes: ilvE (EV665_101159, A0A4R2D2M0)
  L-isoleucine + 2-oxoglutarate = (S)-3-methyl-2-oxopentanoate + L-glutamate [RHEA:24801]
  L-leucine + 2-oxoglutarate = 4-methyl-2-oxopentanoate + L-glutamate [RHEA:18321]
  L-valine + 2-oxoglutarate = 3-methyl-2-oxobutanoate + L-glutamate [RHEA:24813]
